Organism: Spirodela polyrhiza
Source: MapMan bin assignment (PLAZA 5.0)

Genes assigned to this bin (3):
- Spipo0G0016900
- Spipo20G0013600
- Spipo2G0116900

MapMan bin: Multi-process regulation > G-protein-dependent signalling > heterotrimeric G-protein complex > non-canonical component alpha (XLG)
Identifier: 27.9.2.2
Parent bin: Multi-process regulation > G-protein-dependent signalling > heterotrimeric G-protein complex
